Organism: Medicago truncatula
Source: MapMan bin assignment (PLAZA 5.0)

Genes assigned to this bin (4):
Medtr7g021880, Medtr7g022050, Medtr4g082265, Medtr4g082150

MapMan bin: Cell cycle organisation > mitosis and meiosis > metaphase to anaphase transition > Anaphase-Promoting Complex/Cyclosome (APC/C)-dependent ubiquitination > APC/C E3 ubiquitin protein ligase complex > catalytic core subcomplex > scaffold component APC2
Identifier: 13.3.3.1.1.3.1
Parent bin: Cell cycle organisation > mitosis and meiosis > metaphase to anaphase transition > Anaphase-Promoting Complex/Cyclosome (APC/C)-dependent ubiquitination > APC/C E3 ubiquitin protein ligase complex > catalytic core subcomplex
